# Porphyrin metabolism - Nocardioides dokdonensis
KEGG pathway ndk00860
Organism: Nocardioides dokdonensis (Prokaryotes > Bacteria > Actinomycetota > Nocardioides)
Derived from the reference map by orthology, which does not show that the pathway is active here.
Class: Metabolism > Metabolism of cofactors and vitamins

Cobalamin biosynthesis, cobyrinate a,c-diamide => cobalamin (module M00122, complete in this genome)
1. Cob(II)yrinate a,c diamide => Adenosyl cobyrinate a,c diamide. 2 ATP + 2 Cob(II)yrinate a,c diamide + [Reduced NADPH---hemoprotein reductase] <=> 2 Triphosphate + 2 Adenosyl cobyrinate a,c diamide + [Oxidized NADPH---hemoprotein reductase] (R12184, EC 2.5.1.17). Catalysed by cob(I)alamin adenosyltransferase: I601_3920; cob(I)alamin adenosyltransferase: btuR (I601_3846).
2. Adenosyl cobyrinate a,c diamide => Adenosyl cobyrinate hexaamide. Adenosyl cobyrinate a,c diamide + 4 L-Glutamine + 4 ATP + 4 H2O <=> Adenosyl cobyrinate hexaamide + 4 L-Glutamate + 4 Orthophosphate + 4 ADP (R05225, EC 6.3.5.10). Catalysed by adenosylcobyric acid synthase: cobQ (I601_3853).
3. Adenosyl cobyrinate hexaamide => Adenosyl cobinamide. ATP + Adenosyl cobyrinate hexaamide + (R)-1-Aminopropan-2-ol <=> ADP + Orthophosphate + Adenosyl cobinamide (R07302, EC 6.3.1.10). Catalysed by adenosylcobinamide-phosphate synthase: I601_3851.
4. Adenosyl cobinamide => Adenosyl cobinamide phosphate. Adenosyl cobinamide + ATP <=> Adenosyl cobinamide phosphate + ADP (R05221, EC 2.7.1.156). Catalysed by adenosylcobinamide kinase / adenosylcobinamide-phosphate guanylyltransferase: cobU (I601_3850). Alternatively: Adenosyl cobinamide + GTP <=> Adenosyl cobinamide phosphate + GDP (R06558, EC 2.7.1.156). Catalysed by adenosylcobinamide kinase / adenosylcobinamide-phosphate guanylyltransferase: cobU.
* Alternative to steps 3-4: Adenosyl cobyrinate hexaamide => Adenosyl cobinamide phosphate. Adenosyl cobyrinate hexaamide + D-1-Aminopropan-2-ol O-phosphate + ATP <=> Adenosyl cobinamide phosphate + ADP + Orthophosphate (R06529, EC 6.3.1.10). Catalysed by adenosylcobinamide-phosphate synthase: I601_3851.
5. Adenosyl cobinamide phosphate => Adenosine-GDP-cobinamide. Adenosyl cobinamide phosphate + GTP <=> Adenosine-GDP-cobinamide + Diphosphate (R05222, EC 2.7.7.62). Catalysed by adenosylcobinamide kinase / adenosylcobinamide-phosphate guanylyltransferase: cobU.
6. New starting compound: Dimethylbenzimidazole => N1-(5-Phospho-alpha-D-ribosyl)-5,6-dimethylbenzimidazole. Nicotinate D-ribonucleotide + Dimethylbenzimidazole <=> Nicotinate + N1-(5-Phospho-alpha-D-ribosyl)-5,6-dimethylbenzimidazole + H+ (R04148, EC 2.4.2.21). Catalysed by nicotinate-nucleotide--dimethylbenzimidazole phosphoribosyltransferase: cobT (I601_3848).
7. N1-(5-Phospho-alpha-D-ribosyl)-5,6-dimethylbenzimidazole => alpha-Ribazole. N1-(5-Phospho-alpha-D-ribosyl)-5,6-dimethylbenzimidazole + H2O <=> alpha-Ribazole + Orthophosphate (R04594, EC 3.1.3.73). Catalysed by ribonuclease H / adenosylcobalamin/alpha-ribazole phosphatase: pspA_3 (I601_3697).
8. Adenosine-GDP-cobinamide + alpha-Ribazole => Cobamide coenzyme. Cobamide coenzyme + GMP <=> Adenosine-GDP-cobinamide + alpha-Ribazole (R05223, EC 2.7.8.26). Catalysed by adenosylcobinamide-GDP ribazoletransferase: cobS (I601_3849).

Heme biosynthesis, bacteria, glutamyl-tRNA => coproporphyrin III => heme (module M00926, complete in this genome)
1. L-Glutamyl-tRNA(Glu) => (S)-4-Amino-5-oxopentanoate. L-Glutamyl-tRNA(Glu) + NADPH + H+ <=> (S)-4-Amino-5-oxopentanoate + tRNA(Glu) + NADP+ (R04109, EC 1.2.1.70). Catalysed by glutamyl-tRNA reductase: hemA (I601_0812).
2. (S)-4-Amino-5-oxopentanoate => 5-Aminolevulinate. 5-Aminolevulinate <=> (S)-4-Amino-5-oxopentanoate (R02272, EC 5.4.3.8). Catalysed by glutamate-1-semialdehyde 2,1-aminomutase: kat (I601_0092), hemL2 (I601_0807).
3. 5-Aminolevulinate => Porphobilinogen. 2 5-Aminolevulinate <=> Porphobilinogen + 2 H2O (R00036, EC 4.2.1.24). Catalysed by porphobilinogen synthase: hemB (I601_0809).
4. Porphobilinogen => Hydroxymethylbilane. 4 Porphobilinogen + H2O <=> Hydroxymethylbilane + 4 Ammonia (R00084, EC 2.5.1.61). Catalysed by hydroxymethylbilane synthase: hemC (I601_0811).
5. Hydroxymethylbilane => Uroporphyrinogen III. Hydroxymethylbilane <=> Uroporphyrinogen III + H2O (R03165, EC 4.2.1.75). Catalysed by uroporphyrinogen III methyltransferase / synthase: nasF (I601_0810).
6. Uroporphyrinogen III => Coproporphyrinogen III. Uroporphyrinogen III <=> Coproporphyrinogen III + 4 CO2 (R03197, EC 4.1.1.37). Catalysed by uroporphyrinogen decarboxylase: hemE (I601_0388).
7. Coproporphyrinogen III => Coproporphyrin III. Coproporphyrinogen III + 3 Oxygen <=> Coproporphyrin III + 3 Hydrogen peroxide (R04178, EC 1.3.3.15). Catalysed by protoporphyrinogen/coproporphyrinogen III oxidase: hemY (I601_0386).
8. Coproporphyrin III => Fe-coproporphyrin III. Fe-coproporphyrin III + 2 H+ <=> Coproporphyrin III + Fe2+ (R11329, EC 4.99.1.9). Catalysed by protoporphyrin/coproporphyrin ferrochelatase: hemH (I601_3594).
9. Fe-coproporphyrin III => Heme. Fe-coproporphyrin III + 2 Hydrogen peroxide <=> Heme + 2 CO2 + 4 H2O (R11522, EC 1.3.98.5). Catalysed by hydrogen peroxide-dependent heme synthase: I601_0385.

Siroheme biosynthesis, glutamyl-tRNA => siroheme (module M00846, complete in this genome)
1. L-Glutamyl-tRNA(Glu) => (S)-4-Amino-5-oxopentanoate. Reaction R04109 (hemA), as in step 1 of module M00926.
2. (S)-4-Amino-5-oxopentanoate => 5-Aminolevulinate. Reaction R02272 (kat, hemL2), as in step 2 of module M00926.
3. 5-Aminolevulinate => Porphobilinogen. Reaction R00036 (hemB), as in step 3 of module M00926.
4. Porphobilinogen => Hydroxymethylbilane. Reaction R00084 (hemC), as in step 4 of module M00926.
5. Hydroxymethylbilane => Uroporphyrinogen III. Reaction R03165 (nasF), as in step 5 of module M00926.
6. Uroporphyrinogen III => Precorrin 2. 2 S-Adenosyl-L-methionine + Uroporphyrinogen III <=> 2 S-Adenosyl-L-homocysteine + Precorrin 2 (R03194, EC 2.1.1.107). Catalysed by uroporphyrin-III C-methyltransferase / precorrin-2 dehydrogenase / sirohydrochlorin ferrochelatase: sumT (I601_3364); uroporphyrinogen III methyltransferase / synthase: nasF.
7. Precorrin 2 => Sirohydrochlorin. Precorrin 2 + NAD+ <=> Sirohydrochlorin + NADH + H+ (R03947, EC 1.3.1.76). Catalysed by uroporphyrin-III C-methyltransferase / precorrin-2 dehydrogenase / sirohydrochlorin ferrochelatase: sumT.
8. Sirohydrochlorin => Siroheme. Siroheme + 2 H+ <=> Fe2+ + Sirohydrochlorin (R02864, EC 4.99.1.4). Catalysed by uroporphyrin-III C-methyltransferase / precorrin-2 dehydrogenase / sirohydrochlorin ferrochelatase: sumT.

Cobalamin biosynthesis, aerobic, uroporphyrinogen III => precorrin 2 => cobyrinate a,c-diamide (module M00925, partly present)
1. Uroporphyrinogen III => Precorrin 2. Reaction R03194 (sumT, nasF), as in step 6 of module M00846.
2. Precorrin 2 => Precorrin 3A. S-Adenosyl-L-methionine + Precorrin 2 <=> S-Adenosyl-L-homocysteine + Precorrin 3A + H+ (R03948, EC 2.1.1.130). Catalysed by precorrin-2 C20-methyltransferase / precorrin-3B C17-methyltransferase: cobI (I601_3839).
3. Precorrin 3A => Precorrin 3B. Precorrin 3A + Oxygen + NADH + H+ <=> Precorrin 3B + NAD+ + H2O (R05217, EC 1.14.13.83). Catalysed by precorrin-3B synthase: I601_3837.
4. Precorrin 3B => Precorrin 4. S-Adenosyl-L-methionine + Precorrin 3B <=> S-Adenosyl-L-homocysteine + Precorrin 4 (R05180, EC 2.1.1.131). Catalysed by precorrin-2 C20-methyltransferase / precorrin-3B C17-methyltransferase: cobI.
5. Precorrin 4 => Precorrin 5. S-Adenosyl-L-methionine + Precorrin 4 <=> S-Adenosyl-L-homocysteine + Precorrin 5 (R05181, EC 2.1.1.133). Catalysed by precorrin-4/cobalt-precorrin-4 C11-methyltransferase: cobM (I601_3842).
6. Precorrin 5 => Precorrin 6X. Precorrin 6X + Acetate + S-Adenosyl-L-homocysteine <=> Precorrin 5 + S-Adenosyl-L-methionine + H2O (R05219, EC 2.1.1.152). Catalysed by precorrin-6A synthase: I601_3855.
7. Precorrin 6X => Precorrin 6Y. Precorrin 6Y + NADP+ <=> Precorrin 6X + NADPH + H+ (R05150, EC 1.3.1.54). Catalysed by precorrin-6A/cobalt-precorrin-6A reductase: cobK (I601_3852).
8. Precorrin 6Y => Precorrin 8X. 2 S-Adenosyl-L-methionine + Precorrin 6Y <=> 2 S-Adenosyl-L-homocysteine + Precorrin 8X + CO2 (R05149, EC 2.1.1.132). Catalysed by precorrin-6B C5,15-methyltransferase / cobalt-precorrin-6B C5,C15-methyltransferase: cobL (I601_3843).
9. Precorrin 8X <=> Hydrogenobyrinate (R05177, EC 5.4.99.61). Catalysed by precorrin-8X/cobalt-precorrin-8 methylmutase: cobH (I601_3838).
10. Hydrogenobyrinate => Hydrogenobyrinate a,c diamide. Hydrogenobyrinate + 2 L-Glutamine + 2 ATP + 2 H2O <=> Hydrogenobyrinate a,c diamide + 2 Orthophosphate + 2 L-Glutamate + 2 ADP (R05224, EC 6.3.5.9). Catalysed by cobyrinic acid a,c-diamide synthase: cobB_3 (I601_3847).
11. Hydrogenobyrinate a,c diamide => Cob(II)yrinate a,c diamide. Hydrogenobyrinate a,c diamide + Cobalt ion + ATP + H2O <=> Cob(II)yrinate a,c diamide + Orthophosphate + ADP + H+ (R05227, EC 6.6.1.2). Catalysed by cobaltochelatase CobN: cobN (I601_3856).

Heme biosynthesis, plants and bacteria, glutamate => heme (module M00121, partly present)
1. L-Glutamate => L-Glutamyl-tRNA(Glu). tRNA(Glu) + L-Glutamate + ATP <=> L-Glutamyl-tRNA(Glu) + Diphosphate + AMP (R05578, EC 6.1.1.17). Catalysed by glutamyl-tRNA synthetase: gltX (I601_2483).
2. L-Glutamyl-tRNA(Glu) => (S)-4-Amino-5-oxopentanoate. Reaction R04109 (hemA), as in step 1 of module M00926.
3. (S)-4-Amino-5-oxopentanoate => 5-Aminolevulinate. Reaction R02272 (kat, hemL2), as in step 2 of module M00926.
4. 5-Aminolevulinate => Porphobilinogen. Reaction R00036 (hemB), as in step 3 of module M00926.
5. Porphobilinogen => Hydroxymethylbilane. Reaction R00084 (hemC), as in step 4 of module M00926.
6. Hydroxymethylbilane => Uroporphyrinogen III. Reaction R03165 (nasF), as in step 5 of module M00926.
7. Uroporphyrinogen III => Coproporphyrinogen III. Reaction R03197 (hemE), as in step 6 of module M00926.
8. Coproporphyrinogen III => Protoporphyrinogen IX. Reaction R03220 or R06895. No gene is listed for this step.
9. Protoporphyrinogen IX => Protoporphyrin. Protoporphyrinogen IX + 3 Oxygen <=> Protoporphyrin + 3 Hydrogen peroxide (R03222, EC 1.3.3.4). Catalysed by protoporphyrinogen/coproporphyrinogen III oxidase: hemY.
10. Protoporphyrin => Heme. Protoporphyrin + Fe2+ <=> Heme + 2 H+ (R00310, EC 4.98.1.1). Catalysed by protoporphyrin/coproporphyrin ferrochelatase: hemH.

Further reactions
* Cobalt-sirohydrochlorin => Cobalt-factor III. Cobalt-sirohydrochlorin + S-Adenosyl-L-methionine <=> Cobalt-factor III + S-Adenosyl-L-homocysteine (R05808, EC 2.1.1.151). Catalysed by precorrin-2 C20-methyltransferase / precorrin-3B C17-methyltransferase: cobI.
* Cobalt-precorrin 4 => Cobalt-precorrin 5A. Cobalt-precorrin 4 + S-Adenosyl-L-methionine <=> Cobalt-precorrin 5A + S-Adenosyl-L-homocysteine (R05810, EC 2.1.1.271). Catalysed by precorrin-4/cobalt-precorrin-4 C11-methyltransferase: cobM.
* Cobalt-precorrin 6 => Cobalt-dihydro-precorrin 6. Cobalt-precorrin 6 + NADH + H+ <=> Cobalt-dihydro-precorrin 6 + NAD+ (R05812, EC 1.3.1.106). Catalysed by precorrin-6A/cobalt-precorrin-6A reductase: cobK.
* Cobalt-dihydro-precorrin 6 => Cobalt-precorrin 7. Cobalt-dihydro-precorrin 6 + S-Adenosyl-L-methionine <=> Cobalt-precorrin 7 + S-Adenosyl-L-homocysteine + CO2 (R07774, EC 2.1.1.196). Catalysed by precorrin-6B C5,15-methyltransferase / cobalt-precorrin-6B C5,C15-methyltransferase: cobL.
* Cobalt-precorrin 7 => Cobalt-precorrin 8. Cobalt-precorrin 7 + S-Adenosyl-L-methionine <=> Cobalt-precorrin 8 + S-Adenosyl-L-homocysteine (R07775, EC 2.1.1.289). Catalysed by precorrin-6B C5,15-methyltransferase / cobalt-precorrin-6B C5,C15-methyltransferase: cobL.
* Cobalt-precorrin 8 <=> Cobyrinate (R05814, EC 5.4.99.60). Catalysed by precorrin-8X/cobalt-precorrin-8 methylmutase: cobH.
* Cobyrinate => Cob(II)yrinate a,c diamide. Cobyrinate + 2 L-Glutamine + 2 ATP + 2 H2O <=> Cob(II)yrinate a,c diamide + 2 L-Glutamate + 2 ADP + 2 Orthophosphate (R05815, EC 6.3.5.11). Catalysed by cobyrinic acid a,c-diamide synthase: cobB_3.
* Cob(I)yrinate a,c diamide => Adenosyl cobyrinate a,c diamide. Cob(I)yrinate a,c diamide + ATP <=> Adenosyl cobyrinate a,c diamide + Triphosphate (R05220, EC 2.5.1.17). Catalysed by cob(I)alamin adenosyltransferase: I601_3920; cob(I)alamin adenosyltransferase: btuR.
* Uroporphyrinogen I => Coproporphyrinogen I. Uroporphyrinogen I <=> Coproporphyrinogen I + 4 CO2 (R04972, EC 4.1.1.37). Catalysed by uroporphyrinogen decarboxylase: hemE.
* Protoporphyrin => Magnesium protoporphyrin. ATP + Protoporphyrin + Magnesium cation + H2O <=> ADP + Orthophosphate + Magnesium protoporphyrin + 2 H+ (R03877, EC 6.6.1.1). Catalysed by magnesium chelatase subunit D: bchI (I601_3844); magnesium chelatase subunit I: I601_2004.
* Fe2+ => Fe3+. Oxygen + 4 Fe2+ + 4 H+ <=> 4 Fe3+ + 2 H2O (R00078, EC 1.16.3.1). Catalysed by multicopper oxidase: copA_2 (I601_4045).
* Heme => Heme O. Heme + H2O + trans,trans-Farnesyl diphosphate <=> Heme O + Diphosphate (R07411, EC 2.5.1.141). Catalysed by heme o synthase: ctaB (I601_3423).
* Heme O => Heme A. Heme O + H2O + 2 Acceptor <=> Heme A + 2 Reduced acceptor (R07412, EC 1.17.99.9). Catalysed by heme a synthase: ctaA (I601_3422).
* Cob(I)alamin => Cobamide coenzyme. ATP + Cob(I)alamin <=> Triphosphate + Cobamide coenzyme (R01492, EC 2.5.1.17). Catalysed by cob(I)alamin adenosyltransferase: I601_3920; cob(I)alamin adenosyltransferase: btuR.
* Cobinamide => Adenosyl cobinamide. ATP + Cobinamide <=> Triphosphate + Adenosyl cobinamide (R07268, EC 2.5.1.17). Catalysed by cob(I)alamin adenosyltransferase: I601_3920; cob(I)alamin adenosyltransferase: btuR.

Modules complete in this genome
* Cobalamin biosynthesis, cobyrinate a,c-diamide => cobalamin (M00122)
* Siroheme biosynthesis, glutamyl-tRNA => siroheme (M00846)
* Heme biosynthesis, bacteria, glutamyl-tRNA => coproporphyrin III => heme (M00926)
